Organism: Panicum hallii
Source: MapMan bin assignment (PLAZA 5.0)

Genes assigned to this bin (3):
- Pahal.3G118000
- Pahal.5G032600
- Pahal.8G188500

MapMan bin: Vesicle trafficking > exocytic trafficking > exocytosis regulation > Exocyst-associated SCD complex > component SCD2
Identifier: 22.5.2.1.2
Parent bin: Vesicle trafficking > exocytic trafficking > exocytosis regulation > Exocyst-associated SCD complex
